# Aminoacyl-tRNA biosynthesis - Kitasatospora setae
KEGG pathway ksk00970
Organism: Kitasatospora setae (Prokaryotes > Bacteria > Actinomycetota > Kitasatospora)
Projected from a reference pathway through KEGG orthologs, so not all of it need apply to this organism.
Class: Genetic Information Processing > Translation

## Reactions
- L-Asparaginyl-tRNA(Asn) => L-Aspartyl-tRNA(Asn). L-Asparaginyl-tRNA(Asn) + L-Glutamate + Orthophosphate + ADP <=> L-Aspartyl-tRNA(Asn) + L-Glutamine + ATP + H2O (R04212, EC 6.3.5.6). Catalysed by aspartyl-tRNA(Asn)/glutamyl-tRNA(Gln) amidotransferase subunit A: gatA (KSE_51120); aspartyl-tRNA(Asn)/glutamyl-tRNA(Gln) amidotransferase subunit B: gatB (KSE_51140); aspartyl-tRNA(Asn)/glutamyl-tRNA(Gln) amidotransferase subunit C: gatC (KSE_51110).
- Glutaminyl-tRNA => L-Glutamyl-tRNA(Gln). Glutaminyl-tRNA + L-Glutamate + Orthophosphate + ADP <=> L-Glutamyl-tRNA(Gln) + L-Glutamine + ATP + H2O (R03905, EC 6.3.5.7). Catalysed by aspartyl-tRNA(Asn)/glutamyl-tRNA(Gln) amidotransferase subunit A: gatA; aspartyl-tRNA(Asn)/glutamyl-tRNA(Gln) amidotransferase subunit B: gatB; aspartyl-tRNA(Asn)/glutamyl-tRNA(Gln) amidotransferase subunit C: gatC.
- L-Glutamate => L-Glutamyl-tRNA(Glu). tRNA(Glu) + L-Glutamate + ATP <=> L-Glutamyl-tRNA(Glu) + Diphosphate + AMP (R05578, EC 6.1.1.17). Catalysed by glutamyl-tRNA synthetase: gltX (KSE_51380).

## Other genes on the map
- KSE_t0020: tRNA-Ala [K14218]
- KSE_t0021: tRNA-Ala [K14218]
- KSE_t0022: tRNA-Ala [K14218]
- KSE_t0055: tRNA-Ala [K14218]
- KSE_t0066: tRNA-Ala [K14218]
- KSE_t0047: tRNA-Arg [K14219]
- KSE_t0048: tRNA-Arg [K14219]
- KSE_t0065: tRNA-Arg [K14219]
- KSE_t0071: tRNA-Arg [K14219]
- KSE_t0077: tRNA-Arg [K14219]
- KSE_t0018: tRNA-Asn [K14220]
- KSE_t0019: tRNA-Asn [K14220]
- KSE_t0057: tRNA-Asp [K14221]
- KSE_t0059: tRNA-Asp [K14221]
- KSE_t0003: tRNA-Cys [K14222]
- KSE_t0009: tRNA-Cys [K14222]
- KSE_t0036: tRNA-Cys [K14222]
- KSE_t0068: tRNA-Gln [K14223]
- KSE_t0072: tRNA-Gln [K14223]
- KSE_t0076: tRNA-Gln [K14223]
- KSE_t0060: tRNA-Glu [K14224]
- KSE_t0073: tRNA-Glu [K14224]
- KSE_t0074: tRNA-Glu [K14224]
- KSE_t0075: tRNA-Glu [K14224]
- KSE_t0008: tRNA-Gly [K14225]
- KSE_t0024: tRNA-Gly [K14225]
- KSE_t0051: tRNA-Gly [K14225]
- KSE_t0052: tRNA-Gly [K14225]
- KSE_t0053: tRNA-Gly [K14225]
- KSE_t0025: tRNA-His [K14226]
- KSE_t0054: tRNA-Ile [K14227]
- KSE_t0013: tRNA-Leu [K14228]
- KSE_t0015: tRNA-Leu [K14228]
- KSE_t0035: tRNA-Leu [K14228]
- KSE_t0056: tRNA-Leu [K14228]
- KSE_t0069: tRNA-Leu [K14228]
- KSE_t0083: tRNA-Leu [K14228]
- KSE_t0026: tRNA-Lys [K14229]
- KSE_t0027: tRNA-Lys [K14229]
- KSE_t0033: tRNA-Lys [K14229]
- KSE_t0034: tRNA-Lys [K14229]
- KSE_t0061: tRNA-Lys [K14229]
- KSE_t0017: tRNA-Met [K14230]
- KSE_t0039: tRNA-Met [K14230]
- KSE_t0062: tRNA-Met [K14230]
- KSE_t0063: tRNA-Met [K14230]
- KSE_t0070: tRNA-Met [K14230]
- KSE_t0058: tRNA-Phe [K14231]
- KSE_t0023: tRNA-Pro [K14232]
- KSE_t0044: tRNA-Pro [K14232]
- KSE_t0078: tRNA-Pro [K14232]
- KSE_t0045: tRNA-Ser [K14233]
- KSE_t0046: tRNA-Ser [K14233]
- KSE_t0049: tRNA-Ser [K14233]
- KSE_t0050: tRNA-Ser [K14233]
- KSE_t0002: tRNA-Thr [K14234]
- KSE_t0040: tRNA-Thr [K14234]
- KSE_t0042: tRNA-Thr [K14234]
- KSE_t0043: tRNA-Thr [K14234]
- KSE_t0067: tRNA-Thr [K14234]
- KSE_t0038: tRNA-Trp [K14235]
- KSE_t0041: tRNA-Tyr [K14236]
- KSE_t0006: tRNA-Val [K14237]
- KSE_t0007: tRNA-Val [K14237]
- KSE_t0010: tRNA-Val [K14237]
- KSE_t0011: tRNA-Val [K14237]
- KSE_t0012: tRNA-Val [K14237]
- KSE_t0016: tRNA-Val [K14237]
